EMBL GEMs Desulfoplanes formicivorans Pf12B: Murein Biosynthesis
Organism: Desulfoplanes formicivorans Pf12B
9 reactions and 3 genes.
The model file names no subsystems; reactions are grouped by the subsystem or pathway that their identifiers have in BiGG, VMH, KEGG or MetaCyc, so a group may be only a fragment of its pathway.

- H2O + Two linked disacharide pentapeptide and tripeptide murein units (uncrosslinked, middle of chain) → D-Alanine + Two linked disacharide tetrapeptide and tripeptide murein units (uncrosslinked, middle of chain) in the periplasm. Murein D,D-carboxypeptidase (murein5p3p) (periplasm) (EC 3.4.16.4), no gene assigned.
- 2 Undecaprenyl-diphospho-N-acetylmuramoyl-(N-acetylglucosamine)-L-ala-D-glu-meso-2,6-diaminopimeloyl-D-ala-D-ala [cytosol] → 2 H+ [cytosol] + 2 Undecaprenyl diphosphate [cytosol] + Two linked disacharide pentapeptide murein units (uncrosslinked, middle of chain) [periplasm]. Murein polymerizing transglycosylase, encoded by WP_069857326.1 or WP_069858388.1.
- Two linked disacharide pentapeptide murein units (uncrosslinked, middle of chain) → D-Alanine + Two disacharide linked murein units, pentapeptide crosslinked tetrapeptide (A2pm->D-ala) (middle of chain) in the periplasm. Murein crosslinking transpeptidase 1A:(A2pm->D-ala) (periplasm), encoded by WP_069858399.1.
- H2O + Two disacharide linked murein units, pentapeptide crosslinked tetrapeptide (A2pm->D-ala) (middle of chain) → D-Alanine + Two disacharide linked murein units, tetrapeptide corsslinked tetrapeptide (A2pm->D-ala) (middle of chain) in the periplasm. Murein D,D-carboxypeptidase (murein5px4p) (periplasm) (EC 3.4.16.4), no gene assigned.
- Two linked disacharide pentapeptide murein units (uncrosslinked, middle of chain) → D-Alanyl-D-alanine + Two disacharide linked murein units, pentapeptide corsslinked tripeptide (A2pm->A2pm) (middle of chain) in the periplasm. Murein crosslinking transpeptidase 1B:(A2pm->A2pm) (periplasm), encoded by WP_069858399.1.
- H2O + Two disacharide linked murein units, pentapeptide corsslinked tripeptide (A2pm->A2pm) (middle of chain) → D-Alanyl-D-alanine + Two disacharide linked murein units, tripeptide crosslinked tripeptide (A2pm->A2pm) (middle of chain) in the periplasm. Murein L,D-carboxypeptidase (murein5px3p) (periplasm) (EC 3.4.17.13), no gene assigned.
- Undecaprenyl-diphospho-N-acetylmuramoyl-(N-acetylglucosamine)-L-ala-D-glu-meso-2,6-diaminopimeloyl-D-ala-D-ala [cytosol] + Two linked disacharide pentapeptide murein units (uncrosslinked, middle of chain) [periplasm] → H+ [cytosol] + Undecaprenyl diphosphate [cytosol] + Three linked disacharide pentapeptide murein units (uncrosslinked, middle of chain) [periplasm]. Murein polymerizing transglycosylase 2 (three linked units), no gene assigned.
- Three linked disacharide pentapeptide murein units (uncrosslinked, middle of chain) → 2 D-Alanine + Three disacharide linked murein units (pentapeptide crosslinked tetrapeptide (A2pm->D-ala) tetrapeptide corsslinked tetrapeptide (A2pm->D-ala)) (middle of chain) in the periplasm. Murein crosslinking transpeptidase 1A:(A2pm->D-ala) (periplasm), encoded by WP_069858399.1.
- H2O + Three disacharide linked murein units (pentapeptide crosslinked tetrapeptide (A2pm->D-ala) tetrapeptide corsslinked tetrapeptide (A2pm->D-ala)) (middle of chain) → D-Alanine + Three disacharide linked murein units (tetrapeptide crosslinked tetrapeptide (A2pm->D-ala) & tetrapeptide corsslinked tetrapeptide (A2pm->D-ala)) (middle of chain) in the periplasm. Murein D,D-carboxypeptidase (murein5px4px4p) (periplasm) (EC 3.4.16.4), no gene assigned.